Chorismate biosynthesis in Ruania alkalisoli

Class: Metabolic intermediate biosynthesis. Proteins placed by automatic annotation (unreviewed entries).

Sub-pathway: chorismate from D-erythrose 4-phosphate and phosphoenolpyruvate
Step 1 of 7: 3-deoxy-7-phosphoheptulonate synthase (EC 2.5.1.54). Genes: IM660_10430 (A0A7M1SPM9), IM660_03195 (A0A7M1SX56)
  D-erythrose 4-phosphate + phosphoenolpyruvate + H2O = 7-phospho-2-dehydro-3-deoxy-D-arabino-heptonate + phosphate [RHEA:14717]
Step 2 of 7: 3-dehydroquinate synthase (EC 4.2.3.4). Genes: aroB (IM660_09880, A0A7M1SY36)
  7-phospho-2-dehydro-3-deoxy-D-arabino-heptonate = 3-dehydroquinate + phosphate [RHEA:21968]
Step 3 of 7: 3-dehydroquinate dehydratase (EC 4.2.1.10). Genes: aroQ (IM660_09875, A0A7M1SY78)
  3-dehydroquinate = 3-dehydroshikimate + H2O [RHEA:21096]
Step 5 of 7: shikimate kinase (EC 2.7.1.71). Genes: aroK (IM660_09885, A0A7M1SZR3)
  shikimate + ATP = 3-phosphoshikimate + ADP + H(+) [RHEA:13121]
Step 6 of 7: 3-phosphoshikimate 1-carboxyvinyltransferase (EC 2.5.1.19). Genes: aroA (IM660_13525, A0A7M1SYW6)
  3-phosphoshikimate + phosphoenolpyruvate = 5-O-(1-carboxyvinyl)-3-phosphoshikimate + phosphate [RHEA:21256]
Step 7 of 7: chorismate synthase (EC 4.2.3.5). Genes: aroC (IM660_09890, A0A7M1SY56)
  5-O-(1-carboxyvinyl)-3-phosphoshikimate = chorismate + phosphate [RHEA:21020]
